A KEGG organism pathway
Organism: Pandoraea pulmonicola (Prokaryotes > Bacteria > Betaproteobacteria > Pandoraea)
Derived from the reference map by orthology, which does not show that the pathway is active here.

## Interactions and regulation (reference wiring, genes placed by orthology)
* Key: -> activation, -| inhibition, => induced expression, =| repressed expression, --- binding, -+- dissociation, ..> indirect effect, -/- lost interaction, ... state change.
* RO07_01710 [acrA] --- RO07_01705 [acrB]
* the complex of RO07_01710 [acrA] + RO07_01705 [acrB] --- RO07_04765 [tolC]
* RO07_19870 [lpxA] -> KDO2-lipid A
* RO07_06105 [dltC] --- D-Alanine

## Genes
* RO07_16230: hypothetical protein [K12973; EC 2.3.1.251]
* RO07_19555: UDP-4-amino-4-deoxy-L-arabinose-oxoglutarate aminotransferase [K10012; EC 2.4.2.53]
* RO07_19540: chitin deacetylase [K13014; EC 3.5.1.-]
* RO07_03375: N-acetylmuramoyl-L-alanine amidase [K01448; EC 3.5.1.28]
* RO07_01770: peptidase [K04771; EC 3.4.21.107]
* RO07_04155: serine peptidase [K04771; EC 3.4.21.107]
* RO07_13215: hypothetical protein [K03673; EC 1.8.4.15]
* RO07_10565: disulfide bond formation protein DsbA [K03673; EC 1.8.4.15]
* RO07_18405: peptidylprolyl isomerase [K03767; EC 5.2.1.8]
* RO07_01710: efflux transporter periplasmic adaptor subunit [K03585]
* RO07_01705: multidrug efflux RND transporter permease [K18138]
* RO07_04765: hypothetical protein [K12340]
* RO07_19870: acyl-[acyl-carrier-protein]--UDP-N-acetylglucosamine O-acyltransferase [K00677; EC 2.3.1.129]
* RO07_06100: D-alanine--poly(phosphoribitol) ligase [K03367; EC 6.1.1.13]
* RO07_06105: acyl carrier protein [K14188; EC 6.1.1.13]
* RO07_07295: hypothetical protein [K14205; EC 2.3.2.3]

The pathway described above: Cationic antimicrobial peptide (CAMP) resistance - Pandoraea pulmonicola
KEGG pathway ppul01503
Class: Human Diseases > Drug resistance: antimicrobial
